Organism: Saccharum spontaneum
Source: MapMan bin assignment (PLAZA 5.0)

MnmA pathway (4):
Sspon.01G0004190-1A, Sspon.01G0004190-1P, Sspon.01G0004190-2C, Sspon.01G0004190-3D

GTPase (4):
Sspon.06G0006610-4D, Sspon.06G0006610-3C, Sspon.06G0006610-2B, Sspon.06G0006610-1A

MapMan bin: RNA processing > organelle machinery > RNA modification > tRNA modification
Identifier: 16.11.3.1
Parent bin: RNA processing > organelle machinery > RNA modification
Child terms with annotated genes: RNA processing > organelle machinery > RNA modification > tRNA modification > MnmA pathway (4); RNA processing > organelle machinery > RNA modification > tRNA modification > GTPase (TrmE) (4)
